Carotenoid biosynthesis - Flavobacterium flavipigmentatum
KEGG pathway ffv00906
Organism: Flavobacterium flavipigmentatum (Prokaryotes > Bacteria > Bacteroidota > Flavobacterium)
The steps and any description are KEGG's general ones. This genome's genes are matched to them by orthology.
Class: Metabolism > Metabolism of terpenoids and polyketides

Zeaxanthin biosynthesis, lycopene => beta-carotene => zeaxanthin (module M01045, complete in this genome):
1) Lycopene <=> gamma-Carotene (R05341, EC 5.5.1.19). Catalysed by lycopene beta-cyclase: LNP22_04765.
2) gamma-Carotene <=> beta-Carotene (R03824, EC 5.5.1.19). Catalysed by lycopene beta-cyclase: LNP22_04765.
3) beta-Carotene => beta-Cryptoxanthin. beta-Carotene + 2 Reduced ferredoxin + H+ + Oxygen <=> beta-Cryptoxanthin + 2 Oxidized ferredoxin + H2O (R07558, EC 1.14.15.24). Catalysed by beta-carotene 3-hydroxylase: LNP22_00425.
4) beta-Cryptoxanthin => Zeaxanthin. beta-Cryptoxanthin + 2 Reduced ferredoxin + H+ + Oxygen <=> Zeaxanthin + 2 Oxidized ferredoxin + H2O (R07559, EC 1.14.15.24). Catalysed by beta-carotene 3-hydroxylase: LNP22_00425.

Lutein biosynthesis, plants, lycopene => lutein (module M01040, partly present):
1) Lycopene => delta-Carotene. Reaction R06963. No gene is listed for this step.
2) delta-Carotene <=> alpha-Carotene (R06962, EC 5.5.1.19). Catalysed by lycopene beta-cyclase: LNP22_04765.
3) alpha-Carotene => Zeinoxanthin. alpha-Carotene + 2 Reduced ferredoxin + H+ + Oxygen <=> Zeinoxanthin + 2 Oxidized ferredoxin + H2O (R07530, EC 1.14.15.24). Catalysed by beta-carotene 3-hydroxylase: LNP22_00425.
4) Zeinoxanthin => Lutein. Reaction R07531. No gene is listed for this step.

Further reactions:
15-cis-Phytoene => all-trans-Phytofluene. 15-cis-Phytoene + Acceptor <=> all-trans-Phytofluene + Reduced acceptor (R09692, EC 1.3.99.28, 1.3.99.29, 1.3.99.31). Catalysed by phytoene desaturase: crtI (LNP22_00415).
all-trans-Phytofluene => all-trans-zeta-Carotene. all-trans-Phytofluene + Acceptor <=> all-trans-zeta-Carotene + Reduced acceptor (R04787, EC 1.3.99.28, 1.3.99.29, 1.3.99.31). Catalysed by phytoene desaturase: crtI.
all-trans-zeta-Carotene => all-trans-Neurosporene. all-trans-zeta-Carotene + Reduced acceptor + Oxygen <=> all-trans-Neurosporene + 2 H2O + Acceptor (R04798, EC 1.3.99.26, 1.3.99.28, 1.3.99.31). Catalysed by phytoene desaturase: crtI.
all-trans-Neurosporene => Lycopene. all-trans-Neurosporene + Reduced acceptor + Oxygen <=> Lycopene + Acceptor + 2 H2O (R04800, EC 1.3.99.26, 1.3.99.31). Catalysed by phytoene desaturase: crtI.
Canthaxanthin => Phoenicoxanthin. Canthaxanthin + 2 Reduced ferredoxin + H+ + Oxygen <=> Phoenicoxanthin + 2 Oxidized ferredoxin + H2O (R07568, EC 1.14.15.24). Catalysed by beta-carotene 3-hydroxylase: LNP22_00425.
Phoenicoxanthin => Astaxanthin. Phoenicoxanthin + 2 Reduced ferredoxin + H+ + Oxygen <=> Astaxanthin + 2 Oxidized ferredoxin + H2O (R07572, EC 1.14.15.24). Catalysed by beta-carotene 3-hydroxylase: LNP22_00425.
all-trans-Neurosporene <=> beta-Zeacarotene (R04801, EC 5.5.1.19). Catalysed by lycopene beta-cyclase: LNP22_04765.
beta-Zeacarotene <=> 7,8-Dihydro-beta-carotene (R07856, EC 5.5.1.19). Catalysed by lycopene beta-cyclase: LNP22_04765.
alpha-Cryptoxanthin => Lutein. alpha-Cryptoxanthin + 2 Reduced ferredoxin + H+ + Oxygen <=> Lutein + 2 Oxidized ferredoxin + H2O (R07851, EC 1.14.15.24). Catalysed by beta-carotene 3-hydroxylase: LNP22_00425.
Echinenone => 3'-Hydroxyechinenone. Echinenone + 2 Reduced ferredoxin + H+ + Oxygen <=> 3'-Hydroxyechinenone + 2 Oxidized ferredoxin + H2O (R07561, EC 1.14.15.24). Catalysed by beta-carotene 3-hydroxylase: LNP22_00425.
3'-Hydroxyechinenone => Adonixanthin. 3'-Hydroxyechinenone + 2 Reduced ferredoxin + H+ + Oxygen <=> Adonixanthin + 2 Oxidized ferredoxin + H2O (R07569, EC 1.14.15.24). Catalysed by beta-carotene 3-hydroxylase: LNP22_00425.
Echinenone => 3-Hydroxyechinenone. Echinenone + 2 Reduced ferredoxin + H+ + Oxygen <=> 3-Hydroxyechinenone + 2 Oxidized ferredoxin + H2O (R07562, EC 1.14.15.24). Catalysed by beta-carotene 3-hydroxylase: LNP22_00425.
3-Hydroxyechinenone => Adonixanthin. 3-Hydroxyechinenone + 2 Reduced ferredoxin + H+ + Oxygen <=> Adonixanthin + 2 Oxidized ferredoxin + H2O (R07570, EC 1.14.15.24). Catalysed by beta-carotene 3-hydroxylase: LNP22_00425.

Modules complete in this genome:
Zeaxanthin biosynthesis, lycopene => beta-carotene => zeaxanthin (M01045)
